PRPP Biosynthesis (SMP0436023)

Organism: Campylobacter lari RM2100
Category: Metabolite Pathway / Metabolic
Propagated by homology from SMP0000926

Compounds and other labels in the diagram:
D-Ribose 5-phosphate; Magnesium; Phosphate; Phosphoribosyl pyrophosphate; Ribose 1,5-bisphosphate; Ribose 1-phosphate

Description:
The biosynthesis of phosphoribosyl pyrophosphate begins as a product of the pentose phosphate and D-ribose 5-phosphate interaction. When catalyzed with a phosphopentomutase, the product is a ribose 1-phosphate. Ribose 1-phosphate can interact spontaneously with ATP resulting in a release of hydrogen ion, ADP and a ribose 1,5-biphosphate. Ribose 1,5-biphosphate is then phosphorylated through a ribose 1,5-bisphosphokinase resulting in the release of ADP and phosphoribosyl pyrophosphate. Phosphoribosyl pyrophosphate will then participate in the purine nucleotides de novo biosynthesis pathway. Alternatively pentose phosphate and D-ribose 5-phosphate's interaction can be phosphorylated through an ATP driven ribose-phosphate diphosphokinase resulting in a release of a hydrogen ion, an AMP and a phosphoribosyl pyrophosphate which will again participate in the purine nucleotides de novo biosynthesis pathway.